Pentose and glucuronate interconversions in Firmicutes bacterium CAG:176 (metagenomic species pangenome msp_0306)
Subsystem of Gut microbiome atlas model msp_0306, a genome-scale metabolic model of Firmicutes bacterium CAG:176 (metagenomic species pangenome msp_0306). It holds 7 reactions.
The model file names no subsystems; reactions are grouped by the subsystem or pathway that their identifiers have in BiGG, VMH, KEGG or MetaCyc, so a group may be only a fragment of its pathway.

reaction | equation | compartment | EC | gene rule | PMID
rxn01041: D-xylose:NAD+ 1-oxidoreductase | NAD + Xylose <-> NADH + H+ + D-Xylonolactone | cytosol | 1.1.1.175, 1.1.1.121 | - | -
rxn01042: D-xylose:NADP+ 1-oxidoreductase | NADP + Xylose <-> NADPH + H+ + D-Xylonolactone | cytosol | 1.1.1.179 | - | -
rxn01044: D-Xylose ketol-isomerase | Xylose <-> D-Lyxulose | cytosol | 5.3.1.5 | - | -
rxn01199: ATP:D-xylulose 5-phosphotransferase | ATP + D-Lyxulose -> ADP + D-Xylulose5-phosphate | cytosol | 2.7.1.17 | - | -
rxn01114: ATP:D-ribulose 5-phosphotransferase | ATP + D-Ribulose -> ADP + D-Ribulose5-phosphate | cytosol | 2.7.1.16, 2.7.1.47 | - | -
rxn01124: 2-Dehydro-3-deoxy-D-gluconate:NAD+ 5-oxidoreductase | NADH + H+ + 2,5-Diketo-3-deoxy-D-gluconate -> NAD + 2-keto-3-deoxygluconate | cytosol | 1.1.1.125, 1.1.1.127 | - | -
rxn03885: D-mannonate hydro-lyase | D-Mannonate -> H2O + 2-keto-3-deoxygluconate | cytosol | 4.2.1.8 | - | -